Toll-like receptor signaling pathway - Colossoma macropomum (tambaqui)
KEGG pathway cmao04620
Organism: Colossoma macropomum (tambaqui) (Eukaryotes > Animals > Fishes > Characiformes)
Projected from a reference pathway through KEGG orthologs, so not all of it need apply to this organism.
Class: Organismal Systems > Immune system

Specific families of pattern recognition receptors are responsible for detecting microbial pathogens and generating innate immune responses. Toll-like receptors (TLRs) are membrane-bound receptors identified as homologs of Toll in Drosophila. Mammalian TLRs are expressed on innate immune cells, such as macrophages and dendritic cells, and respond to the membrane components of Gram-positive or Gram-negative bacteria. Pathogen recognition by TLRs provokes rapid activation of innate immunity by inducing production of proinflammatory cytokines and upregulation of costimulatory molecules. TLR signaling pathways are separated into two groups: a MyD88-dependent pathway that leads to the production of proinflammatory cytokines with quick activation of NF-{kappa}B and MAPK, and a MyD88-independent pathway associated with the induction of IFN-beta and IFN-inducible genes, and maturation of dendritic cells with slow activation of NF-{kappa}B and MAPK.

[Interactions and regulation (reference wiring, genes placed by orthology)]
  tlr1 binds tlr2/tlr18/118802154 [TLR2].
  tlr2/tlr18/118802154 [TLR2] activates rac1b/118809209 [RAC1] and the complex of myd88 + tollip + 118804032 [TIRAP].
  rac1b/118809209 [RAC1] activates pik3cb group (pik3cb, pik3ca, pik3cd, pik3r3b, pik3r1, zgc:158659).
  pik3cb group indirectly activates akt3b group (akt3b, akt3a, akt2, akt1, 118815953 [AKT]).
  akt3b group indirectly activates nfkb1/rela.
  nfkb1/rela induces expression of tnfa, il1b/118824594 [IL1B], il6, il12a group (il12a, il12ba, il12b2, 118825427 [IL12A]), 118817038 [IL8] group (118817038 [IL8], 118817039 [IL8], 118817041 [IL8], 118826216 [IL8], 118826505 [IL8]) and 118806654 [CCL4].
  118811389 [TLR6] binds tlr2/tlr18/118802154 [TLR2].
  myd88 activates fadd and the complex of irak1 + irak4.
  fadd activates casp22 group (casp22, casp10, casp8, 118807773 [CASP8], 118807774 [CASP8]).
  The complex of irak1 + irak4 activates traf6.
  traf6 activates map3k7 and irf5.
  map3k7 activates ikbkb, map2k6 and map2k4a/map2k4b/map2k7 by phosphorylation.
  ikbkb phosphorylates nfkbiaa/nfkbiab.
  nfkbiaa/nfkbiab inhibits nfkb1/rela.
  map2k4a/map2k4b/map2k7 phosphorylates mapk8b group (mapk8b, mapk8a, mapk10, mapk9).
  mapk8b group phosphorylates fosab group (fosab, fosaa, june, jun, si:ch211-153j24.3).
  fosab group induces expression of tnfa, il1b/118824594 [IL1B], il6, il12a group, 118817038 [IL8] group and 118806654 [CCL4].
  map2k6 phosphorylates mapk14b group (mapk14b, mapk12b, mapk11, mapk14a, mapk13, mapk12a, zgc:171775).
  mapk14b group activates fosab group.
  irf5 induces expression of tnfa, il1b/118824594 [IL1B], il6, il12a group, 118817038 [IL8] group and 118803659 [IFNA] group (118803659 [IFNA], 118803660 [IFNA], 118803661 [IFNA], 118804958 [IFNA], 118804959 [IFNA], 118804960 [IFNA], 118804962 [IFNA]).
  irf5 is linked to 118806654 [CCL4] (relation type not given).
  The complex of myd88 + 118804032 [TIRAP] activates traf6.
  tab1 binds tab2 and map3k7.
  The complex of ikbkb + 118810516 [IKBKA]/118810719 [IKBKA] + ikbkg activates nfkb1.
  118810322 [TLR4]/118810323 [TLR4]/118810324 [TLR4] activates myd88.
  118820884 [TLR5] activates myd88.
  ripk1l inhibits traf6.
  map3k8 inhibits nfkb1.
  map3k8 phosphorylates map2k1/map2k2b/map2k2a.
  map2k1/map2k2b/map2k2a phosphorylates mapk3/mapk1.
  mapk3/mapk1 activates fosab group.
  tlr9 activates myd88.
  myd88 activates irak1.
  tlr3 activates ticam1.
  ticam1 activates traf3 and the complex of traf6 + ripk1l.
  The complex of traf6 + ripk1l activates map3k7.
  traf3 activates the complex of tbk1 + ikbke.
  The complex of tbk1 + ikbke activates irf7 and irf3 by phosphorylation.
  irf7 induces expression of 118803659 [IFNA] group.
  irf3 induces expression of cd40, 118827401 [CXCL10] and cxcl-c13b.
  tlr7/tlr8b/118811359 [TLR8] binds myd88.
  irak4 binds traf6.
  irak4 activates irak1 by phosphorylation.
  irak1 activates irf7 by phosphorylation.
  traf6 activates irf7 by phosphorylation.
  118810516 [IKBKA]/118810719 [IKBKA] phosphorylates irf7.
  jak1/118825625 [JAK1] activates the complex of irf9 + stat2 + stat1a/stat1b/118809414 [STAT1].
  The complex of irf9 + stat2 + stat1a/stat1b/118809414 [STAT1] induces expression of 118827401 [CXCL10].
  tyk2 activates the complex of irf9 + stat2 + stat1a/stat1b/118809414 [STAT1].
  stat1a/stat1b/118809414 [STAT1] induces expression of cxcl-c13b.

[Genes]
  pik3cb (118801967): phosphatidylinositol 4,5-bisphosphate 3-kinase catalytic subunit beta isoform isoform X1 [K00922; EC 2.7.1.153]
  pik3ca (118818810): phosphatidylinositol 4,5-bisphosphate 3-kinase catalytic subunit alpha isoform isoform X1 [K00922; EC 2.7.1.153]
  zgc:158659 (118822140): phosphatidylinositol 4,5-bisphosphate 3-kinase catalytic subunit alpha isoform [K00922; EC 2.7.1.153]
  pik3cd (118822617): phosphatidylinositol 4,5-bisphosphate 3-kinase catalytic subunit delta isoform [K00922; EC 2.7.1.153]
  ctss1 (118812790): cathepsin S, ortholog 1 [K01371; EC 3.4.22.38]
  ctsk (118817493): cathepsin K [K01371; EC 3.4.22.38]
  fadd (118819390): protein FADD [K02373]
  nfkb1 (118821638): nuclear factor NF-kappa-B p105 subunit [K02580]
  pik3r3b (118808170): phosphoinositide-3-kinase, regulatory subunit 3b (gamma) isoform X1 [K02649]
  pik3r1 (118814571): phosphatidylinositol 3-kinase regulatory subunit alpha isoform X1 [K02649]
  ripk1l (118825895): receptor-interacting serine/threonine-protein kinase 1 [K02861; EC 2.7.11.1]
  tnfa (118805034): tumor necrosis factor a (TNF superfamily, member 2) [K03156]
  cd40 (118822628): tumor necrosis factor receptor superfamily member 5 [K03160]
  traf3 (118823830): TNF receptor-associated factor 3 [K03174]
  traf6 (118817529): TNF receptor-associated factor 6 [K03175; EC 2.3.2.27]
  map2k1 (118818240): dual specificity mitogen-activated protein kinase kinase 1 [K04368; EC 2.7.12.2]
  map2k2b (118797185): dual specificity mitogen-activated protein kinase kinase 2b [K04369; EC 2.7.12.2]
  map2k2a (118818647): dual specificity mitogen-activated protein kinase kinase 2a [K04369; EC 2.7.12.2]
  mapk3 (118820974): mitogen-activated protein kinase 3 [K04371; EC 2.7.11.24]
  mapk1 (118827508): mitogen-activated protein kinase 1 [K04371; EC 2.7.11.24]
  fosab (118816011): v-fos FBJ murine osteosarcoma viral oncogene homolog Ab [K04379]
  si:ch211-153j24.3 (118816012): proto-oncogene c-Fos isoform X1 [K04379]
  fosaa (118823609): proto-oncogene c-Fos [K04379]
  118809209: Ras-related C3 botulinum toxin substrate 1 [K04392]
  rac1b (118821068): ras-related C3 botulinum toxin substrate 1b [K04392]
  casp22 (118797027): caspase-22 [K04398; EC 3.4.22.61]
  casp10 (118805906): caspase-8 isoform X1 [K04398; EC 3.4.22.61]
  118807773: caspase 8 [K04398; EC 3.4.22.61]
  118807774: caspase 8 [K04398; EC 3.4.22.61]
  casp8 (118807777): caspase-8 [K04398; EC 3.4.22.61]
  tab1 (118807882): TGF-beta-activated kinase 1 and MAP3K7-binding protein 1 [K04403]
  tab2 (118815291): TGF-beta-activated kinase 1 and MAP3K7-binding protein 2 isoform X1 [K04404]
  map3k8 (118809321): mitogen-activated protein kinase kinase kinase 8 [K04415; EC 2.7.11.25]
  map3k7 (118815329): mitogen-activated protein kinase kinase kinase 7 isoform X1 [K04427; EC 2.7.11.25]
  map2k4a (118805346): dual specificity mitogen-activated protein kinase kinase 4a isoform X1 [K04430; EC 2.7.12.2]
  map2k4b (118809534): dual specificity mitogen-activated protein kinase kinase 4b [K04430; EC 2.7.12.2]
  map2k7 (118802941): dual specificity mitogen-activated protein kinase kinase 7 isoform X1 [K04431; EC 2.7.12.2]
  map2k6 (118809070): dual specificity mitogen-activated protein kinase kinase 6 isoform X1 [K04433; EC 2.7.12.2]
  mapk8b (118809785): mitogen-activated protein kinase 8 isoform X1 [K04440; EC 2.7.11.24]
  mapk8a (118810413): mitogen-activated protein kinase 8 isoform X1 [K04440; EC 2.7.11.24]
  mapk10 (118820022): mitogen-activated protein kinase 10 isoform X1 [K04440; EC 2.7.11.24]
  mapk9 (118820354): mitogen-activated protein kinase 9 isoform X1 [K04440; EC 2.7.11.24]
  mapk14b (118799753): mitogen-activated protein kinase 14B isoform X1 [K04441; EC 2.7.11.24]
  mapk12b (118812248): mitogen-activated protein kinase 12b isoform X1 [K04441; EC 2.7.11.24]
  mapk11 (118812249): mitogen-activated protein kinase 11 [K04441; EC 2.7.11.24]
  mapk14a (118813192): mitogen-activated protein kinase 14A isoform X1 [K04441; EC 2.7.11.24]
  mapk13 (118813814): mitogen-activated protein kinase 13 [K04441; EC 2.7.11.24]
  mapk12a (118818088): mitogen-activated protein kinase 12 [K04441; EC 2.7.11.24]
  zgc:171775 (118822615): STKc_p38 domain-containing protein [K04441; EC 2.7.11.24]
  june (118814879): junE proto-oncogene, AP-1 transcription factor subunit [K04448]
  jun (118815433): transcription factor AP-1 [K04448]
  akt3b (118798278): RAC-gamma serine/threonine-protein kinase [K04456; EC 2.7.11.1]
  akt3a (118810240): RAC-gamma serine/threonine-protein kinase isoform X1 [K04456; EC 2.7.11.1]
  118815953: LOW QUALITY PROTEIN: RAC-alpha serine/threonine-protein kinase-like [K04456; EC 2.7.11.1]
  akt2 (118818017): RAC-beta serine/threonine-protein kinase [K04456; EC 2.7.11.1]
  akt1 (118823237): RAC-alpha serine/threonine-protein kinase [K04456; EC 2.7.11.1]
  118810516: inhibitor of nuclear factor kappa-B kinase subunit alpha-like isoform X1 [K04467; EC 2.7.11.10]
  118810719: inhibitor of nuclear factor kappa-B kinase subunit alpha isoform X1 [K04467; EC 2.7.11.10]
  118824594: interleukin 1 beta [K04519]
  il1b (118824620): interleukin-1 beta [K04519]
  irf9 (118809116): interferon regulatory factor 9 [K04693]
  myd88 (118798879): myeloid differentiation primary response protein MyD88 [K04729]
  irak1 (118813884): interleukin-1 receptor-associated kinase 1 isoform X1 [K04730; EC 2.7.11.1]
  irak4 (118811803): interleukin-1 receptor-associated kinase 4 [K04733; EC 2.7.11.1]
  nfkbiaa (118815986): nuclear factor of kappa light polypeptide gene enhancer in B-cells inhibitor, alpha a [K04734]
  nfkbiab (118823828): nuclear factor of kappa light polypeptide gene enhancer in B-cells inhibitor, alpha b [K04734]
  rela (118816672): transcription factor p65 [K04735]
  tlr1 (118821253): toll-like receptor 1 [K05398]
  bpifcl (118813364): lipopolysaccharide-binding protein [K05399]
  118813365: lipopolysaccharide-binding protein [K05399]
  tlr3 (118816992): toll-like receptor 3 [K05401]
  tollip (118819013): toll-interacting protein [K05402]
  118804032: toll-interleukin 1 receptor (TIR) domain-containing adaptor protein [K05403]
  tlr7 (118811342): toll-like receptor 7 [K05404]
  il6 (118806159): interleukin-6 [K05405]
  il12a (118797489): interleukin 12A [K05406]
  118825427: interleukin 12A [K05406]
  tbk1 (118812267): serine/threonine-protein kinase TBK1 isoform X1 [K05410; EC 2.7.11.10]
  irf3 (118809735): interferon regulatory factor 3 [K05411]
  118803659: interferon alpha [K05414]
  118803660: interferon alpha [K05414]
  118803661: interferon alpha [K05414]
  118804958: interferon alpha [K05414]
  118804959: interferon alpha [K05414]
  118804960: interferon alpha [K05414]
  118804962: interferon alpha [K05414]
  cxcl-c13b (118810429): C-X-C motif chemokine 9 [K05416]
  il12ba (118806450): interleukin 12B [K05425]
  il12b2 (118818409): interleukin 12B [K05425]
  ticam1 (118819127): TIR domain-containing adapter molecule 1 [K05842]
  ikbkb (118813511): inhibitor of nuclear factor kappa-B kinase subunit beta [K07209; EC 2.7.11.10]
  ikbkg (118822022): NF-kappa-B essential modulator isoform X1 [K07210]
  ikbke (118799428): inhibitor of nuclear factor kappa-B kinase subunit epsilon isoform X1 [K07211; EC 2.7.11.10]
  irf5 (118812089): interferon regulatory factor 5 [K09446]
  irf7 (118811522): interferon regulatory factor 7 isoform X1 [K09447]
  118817038: interleukin 8 [K10030]
  118817039: interleukin 8 [K10030]
  118817041: interleukin 8 [K10030]
  118826216: interleukin 8 [K10030]
  118826505: interleukin 8 [K10030]
  118802154: toll-like receptor 2 [K10159]
  tlr2 (118802155): toll-like receptor 2 [K10159]
  tlr18 (118813108): toll-like receptor 18 [K10159]
  118810322: toll-like receptor 4 [K10160]
  118810323: toll-like receptor 4 [K10160]
  118810324: toll-like receptor 4 [K10160]
  tlr9 (118813372): toll-like receptor 9 [K10161]
  118820884: toll-like receptor 5 [K10168]
  118811389: toll-like receptor 1 [K10169]
  118811359: toll-like receptor 8 [K10170]
  tlr8b (118824628): toll-like receptor 8 [K10170]
  jak1 (118807976): tyrosine-protein kinase JAK1 [K11217; EC 2.7.10.2]
  118825625: tyrosine-protein kinase JAK1-like [K11217; EC 2.7.10.2]
  tyk2 (118805812): non-receptor tyrosine-protein kinase TYK2 [K11219; EC 2.7.10.2]
  stat1a (118801704): signal transducer and activator of transcription 1a [K11220]
  118809414: signal transducer and activator of transcription 1 [K11220]
  stat1b (118821121): signal transducer and activator of transcription 1b [K11220]
  stat2 (118808245): LOW QUALITY PROTEIN: signal transducer and activator of transcription 2 [K11221]
  118827401: C-X-C motif chemokine 10 [K12671]
  118806654: C-C motif chemokine 4 [K12964]
